Pyridoxal phosphate biosynthesis in Neorickettsia sennetsu Miyayama

Genome GCF_000013165.1 (Alphaproteobacteria); 2 of 8 orthologous groups present.

- pdxJ, Pyridoxine 5'-phosphate synthase PdxJ (COG0854; EC 2.6.99.2): NSE_RS01330 (WP_011451716.1, 244 aa)
  3-amino-2-oxopropyl phosphate + 1-deoxy-D-xylulose 5-phosphate = pyridoxine 5'-phosphate + phosphate + 2 H2O + H(+)
- pdxH, Pyridoxine/pyridoxamine 5'-phosphate oxidase (COG0259; EC 1.4.3.5): NSE_RS01515 (WP_011451766.1, 186 aa)
  (1) pyridoxamine 5'-phosphate + O2 + H2O = pyridoxal 5'-phosphate + H2O2 + NH4(+). (2) pyridoxine 5'-phosphate + O2 = pyridoxal 5'-phosphate + H2O2
Not found in this genome: PdxB (COG1052), dxs (COG1154), pdxA (COG1995), pdxK (COG2240), SNZ1 (COG0214), SNZ2 (COG0311)
